MapMan bin: RNA biosynthesis > DNA-dependent RNA polymerase (Pol) complexes > Pol I-V shared regulatory components > subunit 9
Species: Spirodela polyrhiza
Database: MapMan bin assignment (PLAZA 5.0)
Identifier: 15.1.6.7
Parent bin: RNA biosynthesis > DNA-dependent RNA polymerase (Pol) complexes > Pol I-V shared regulatory components

Genes assigned to this bin (1):
- Spipo2G0057100
